Resolution of AP sites via the multiple-nucleotide patch replacement pathway

Organism: Caenorhabditis elegans
Source: Reactome R-CEL-110373; GO: base-excision repair, gap-filling (GO:0006287)

Inferred computationally, by protein orthology, from the curated human pathway; names of forms and residue numbers follow that pathway's proteins.

PMID: 10583946, 10460157, 9214649, 11440997, 11601988, 10559261

Part of: Resolution of Abasic Sites (AP sites)
Child pathways:
- PCNA-Dependent Long Patch Base Excision Repair

Steps:

(1) Oxidative damage to the AP site
APEX1:SSB(AP->5'-dRP)-dsDNA -> APEX1:SSB(5'-ddRP)-dsDNA
Location: nucleoplasm
Where:
  APEX1:SSB(AP->5'-dRP)-dsDNA = complex of APEX1 (exo-3), Ghost homologue of SSB(AP->5'-dRP)-dsDNA
  APEX1:SSB(5'-ddRP)-dsDNA = complex of APEX1 (exo-3), Ghost homologue of SSB(5'-ddRP)-dsDNA
PMID: 9214649, 7915006
Follows, from another pathway: APEX1 mediates endonucleolytic cleavage at the 5' side of the AP site (in Resolution of Abasic Sites (AP sites))

Genes (sub-pathways included) (17): F44B9.8, R04F11.3, crn-1, exo-3, lig-1, pcn-1, pold-1, pold-2, pole-1, pole-2, pole-3, pole-4, rfc-1, rfc-2, rfc-3, rfc-4, rpa-2